MapMan bin: Protein biosynthesis > ribosome biogenesis > large ribosomal subunit (LSU) > LSU proteome > component RPL18
Species: Beta vulgaris
Database: MapMan bin assignment (PLAZA 5.0)
Identifier: 17.1.2.1.18
Parent bin: Protein biosynthesis > ribosome biogenesis > large ribosomal subunit (LSU) > LSU proteome

Genes assigned to this bin (2):
- EL10Ac4g09896
- EL10Ac7g17537
